A KEGG organism pathway
Organism: Aliarcobacter cibarius (Prokaryotes > Bacteria > Campylobacterota > Aliarcobacter)
Derived from the reference map by orthology, which does not show that the pathway is active here.

## Reaction sequence 1
1. GTP => Formamidopyrimidine nucleoside triphosphate. GTP + H2O <=> Formamidopyrimidine nucleoside triphosphate (R00428, EC 3.5.4.16). Catalysed by GTP cyclohydrolase IA: folE (ACBT_1782); GTP cyclohydrolase I: ACBT_0611.
2. Formamidopyrimidine nucleoside triphosphate => 2,5-Diaminopyrimidine nucleoside triphosphate. Formamidopyrimidine nucleoside triphosphate + H2O <=> 2,5-Diaminopyrimidine nucleoside triphosphate + Formate (R05046, EC 3.5.4.16). Catalysed by GTP cyclohydrolase IA: folE; GTP cyclohydrolase I: ACBT_0611.
3. 2,5-Diaminopyrimidine nucleoside triphosphate <=> 2,5-Diamino-6-(5'-triphosphoryl-3',4'-trihydroxy-2'-oxopentyl)-amino-4-oxopyrimidine (R05048, EC 3.5.4.16). Catalysed by GTP cyclohydrolase IA: folE; GTP cyclohydrolase I: ACBT_0611.
4. 2,5-Diamino-6-(5'-triphosphoryl-3',4'-trihydroxy-2'-oxopentyl)-amino-4-oxopyrimidine => 7,8-Dihydroneopterin 3'-triphosphate. 7,8-Dihydroneopterin 3'-triphosphate + H2O <=> 2,5-Diamino-6-(5'-triphosphoryl-3',4'-trihydroxy-2'-oxopentyl)-amino-4-oxopyrimidine (R04639, EC 3.5.4.16). Catalysed by GTP cyclohydrolase IA: folE; GTP cyclohydrolase I: ACBT_0611.
5. 7,8-Dihydroneopterin 3'-triphosphate => 6-Carboxy-5,6,7,8-tetrahydropterin. 7,8-Dihydroneopterin 3'-triphosphate + H2O <=> 6-Carboxy-5,6,7,8-tetrahydropterin + Acetaldehyde + Triphosphate (R09959, EC 4.1.2.50). Catalysed by 6-pyruvoyltetrahydropterin/6-carboxytetrahydropterin synthase: queD (ACBT_0490).
6. 6-Carboxy-5,6,7,8-tetrahydropterin => 7-Carboxy-7-carbaguanine. 6-Carboxy-5,6,7,8-tetrahydropterin <=> 7-Carboxy-7-carbaguanine + Ammonia (R10002, EC 4.3.99.3). Catalysed by 7-carboxy-7-deazaguanine synthase: queE (ACBT_0489).
7. 7-Carboxy-7-carbaguanine => 7-Cyano-7-carbaguanine. 2 ATP + Ammonia + 7-Carboxy-7-carbaguanine <=> 2 AMP + 2 Diphosphate + 7-Cyano-7-carbaguanine (R09978, EC 6.3.4.20). Catalysed by 7-cyano-7-deazaguanine synthase: queC (ACBT_0491).
8. 7-Cyano-7-carbaguanine => 7-Aminomethyl-7-carbaguanine. 7-Aminomethyl-7-carbaguanine + 2 NADP+ <=> 7-Cyano-7-carbaguanine + 2 NADPH + 2 H+ (R07605, EC 1.7.1.13). Catalysed by 7-cyano-7-deazaguanine reductase: queF (ACBT_0004).

## Reaction sequence 2
1. GTP => (8S)-3',8-Cyclo-7,8-dihydroguanosine 5'-triphosphate. GTP + S-Adenosyl-L-methionine + Reduced acceptor <=> (8S)-3',8-Cyclo-7,8-dihydroguanosine 5'-triphosphate + 5'-Deoxyadenosine + L-Methionine + Acceptor (R09394, EC 4.1.99.22). Catalysed by GTP 3',8-cyclase: moaA (ACBT_1865).
2. (8S)-3',8-Cyclo-7,8-dihydroguanosine 5'-triphosphate => Precursor Z. (8S)-3',8-Cyclo-7,8-dihydroguanosine 5'-triphosphate + H2O <=> Precursor Z + Diphosphate (R11372, EC 4.6.1.17). Catalysed by cyclic pyranopterin monophosphate synthase: moaC (ACBT_0349).
3. Precursor Z => Molybdopterin. Precursor Z + 2 Thiocarboxy-[sulfur-carrier protein] <=> Molybdopterin + 2 Sulfur-carrier protein (R09395, EC 2.8.1.12). Catalysed by molybdopterin synthase catalytic subunit: moaE (ACBT_0537).
4. Molybdopterin => Adenylated molybdopterin. ATP + Molybdopterin <=> Diphosphate + Adenylated molybdopterin (R09726, EC 2.7.7.75). Catalysed by molybdopterin adenylyltransferase: mogA (ACBT_1288).
5. Adenylated molybdopterin => Molybdoenzyme molybdenum cofactor. Adenylated molybdopterin + Molybdate <=> Molybdoenzyme molybdenum cofactor + AMP + H2O (R09735, EC 2.10.1.1). Catalysed by molybdopterin molybdotransferase: moeA1 (ACBT_0996), moeA2 (ACBT_1190).

## Reaction sequence 3 (genes listed for only part of it)
1. GTP => Formamidopyrimidine nucleoside triphosphate. Reaction R00428 (folE, ACBT_0611), as in step 1 of reaction sequence 1.
2. Formamidopyrimidine nucleoside triphosphate => 2,5-Diaminopyrimidine nucleoside triphosphate. Reaction R05046 (folE, ACBT_0611), as in step 2 of reaction sequence 1.
3. 2,5-Diaminopyrimidine nucleoside triphosphate => 2,5-Diamino-6-(5'-triphosphoryl-3',4'-trihydroxy-2'-oxopentyl)-amino-4-oxopyrimidine. Reaction R05048 (folE, ACBT_0611), as in step 3 of reaction sequence 1.
4. 2,5-Diamino-6-(5'-triphosphoryl-3',4'-trihydroxy-2'-oxopentyl)-amino-4-oxopyrimidine => 7,8-Dihydroneopterin 3'-triphosphate. Reaction R04639 (folE, ACBT_0611), as in step 4 of reaction sequence 1.
5. 7,8-Dihydroneopterin 3'-triphosphate => Dihydroneopterin phosphate. Reaction R04638. No gene is listed for this step.
6. Dihydroneopterin phosphate => 7,8-Dihydroneopterin. Reaction R04621. No gene is listed for this step.
7. 7,8-Dihydroneopterin => 6-(Hydroxymethyl)-7,8-dihydropterin. 7,8-Dihydroneopterin <=> Glycolaldehyde + 6-(Hydroxymethyl)-7,8-dihydropterin (R03504, EC 4.1.2.25). Catalysed by 7,8-dihydroneopterin aldolase/epimerase/oxygenase: folB (ACBT_1977).
8. 6-(Hydroxymethyl)-7,8-dihydropterin => 6-Hydroxymethyl-7,8-dihydropterin diphosphate. ATP + 6-(Hydroxymethyl)-7,8-dihydropterin <=> AMP + 6-Hydroxymethyl-7,8-dihydropterin diphosphate (R03503, EC 2.7.6.3). Catalysed by 2-amino-4-hydroxy-6-hydroxymethyldihydropteridine diphosphokinase: folK (ACBT_0827).
9. From the product of step 7: 6-(Hydroxymethyl)-7,8-dihydropterin => Dihydropteroate. 6-(Hydroxymethyl)-7,8-dihydropterin + 4-Aminobenzoate <=> Dihydropteroate + H2O (R03066, EC 2.5.1.15). Catalysed by dihydropteroate synthase: folP (ACBT_1303).
10. From the product of step 8: 6-Hydroxymethyl-7,8-dihydropterin diphosphate => Dihydropteroate. 6-Hydroxymethyl-7,8-dihydropterin diphosphate + 4-Aminobenzoate <=> Diphosphate + Dihydropteroate (R03067, EC 2.5.1.15). Catalysed by dihydropteroate synthase: folP.
11. Dihydropteroate => Dihydrofolate. ATP + Dihydropteroate + L-Glutamate <=> ADP + Orthophosphate + Dihydrofolate (R02237, EC 6.3.2.12, 6.3.2.17). Catalysed by dihydrofolate synthase / folylpolyglutamate synthase: folC (ACBT_1832).
12. Dihydrofolate <=> Tetrahydrofolate. Reaction R00936 or R00939. No gene is listed for this step.

## Further reactions
  GTP => 2,5-Diamino-6-(5-phospho-D-ribosylamino)pyrimidin-4(3H)-one. GTP + 4 H2O <=> Formate + 2,5-Diamino-6-(5-phospho-D-ribosylamino)pyrimidin-4(3H)-one + 2 Orthophosphate (R00425, EC 3.5.4.25). Catalysed by GTP cyclohydrolase II: ribA (ACBT_1212); 3,4-dihydroxy 2-butanone 4-phosphate synthase / GTP cyclohydrolase II: ribAB (ACBT_1230).
  7,8-Dihydroneopterin 3'-triphosphate => 6-Pyruvoyltetrahydropterin. 7,8-Dihydroneopterin 3'-triphosphate <=> 6-Pyruvoyltetrahydropterin + Triphosphate (R04286, EC 4.2.3.12). Catalysed by 6-pyruvoyltetrahydropterin/6-carboxytetrahydropterin synthase: queD.
  7,8-Dihydroneopterin => 7,8-Dihydroxanthopterin. 7,8-Dihydroneopterin + Oxygen <=> 7,8-Dihydroxanthopterin + Formate + Glycolaldehyde (R11037, EC 1.13.11.81). Catalysed by 7,8-dihydroneopterin aldolase/epimerase/oxygenase: folB.
  7,8-Dihydroneopterin <=> 7,8-Dihydromonapterin (R11073, EC 5.1.99.8). Catalysed by 7,8-dihydroneopterin aldolase/epimerase/oxygenase: folB.
  Tetrahydrofolate <=> THF-L-glutamate. ATP + Tetrahydrofolate + L-Glutamate <=> ADP + Orthophosphate + THF-L-glutamate (R00942, EC 6.3.2.17). Catalysed by dihydrofolate synthase / folylpolyglutamate synthase: folC.
  Molybdoenzyme molybdenum cofactor => Guanylyl molybdenum cofactor. Molybdoenzyme molybdenum cofactor + GTP <=> Guanylyl molybdenum cofactor + Diphosphate (R11581, EC 2.7.7.77). Catalysed by molybdenum cofactor guanylyltransferase: mobA (ACBT_2089).
  Chorismate => 4-Amino-4-deoxychorismate. Chorismate + L-Glutamine <=> 4-Amino-4-deoxychorismate + L-Glutamate (R01716, EC 2.6.1.85). Catalysed by para-aminobenzoate synthetase component I: pabB (ACBT_1938).
  4-Amino-4-deoxychorismate => 4-Aminobenzoate. 4-Amino-4-deoxychorismate <=> 4-Aminobenzoate + Pyruvate (R05553, EC 4.1.3.38). Catalysed by 4-amino-4-deoxychorismate lyase: ACBT_1937.
  THF-polyglutamate <=> THF-polyglutamate. ATP + THF-polyglutamate(n) + L-Glutamate <=> ADP + Orthophosphate + THF-polyglutamate(n+1) (R04241, EC 6.3.2.17). Catalysed by dihydrofolate synthase / folylpolyglutamate synthase: folC.

This pathway is Folate biosynthesis - Aliarcobacter cibarius.
KEGG pathway acib00790
Class: Metabolism > Metabolism of cofactors and vitamins

## Modules complete in this genome
  Molybdenum cofactor biosynthesis, GTP => molybdenum cofactor (M00880)
  PreQ1 biosynthesis, GTP => 7-Aminomethyl-7-deazaguanine (M00988)
